A KEGG organism pathway
Organism: Phaeodactylum tricornutum (Eukaryotes > Protists > Stramenopiles > Diatoms)
Genes are placed on KEGG's reference pathway by orthology. The organism may not use every step.

Reaction sequence 1 (genes listed for only part of it):
(1) Acetyl-CoA + Oxaloacetate <=> Citrate. Citrate + CoA <=> Acetyl-CoA + H2O + Oxaloacetate (R00351, EC 2.3.3.1). Catalysed by citrate synthase: PHATRDRAFT_30145.
(2) Citrate <=> cis-Aconitate. Reaction R01325. No gene is listed for this step.
(3) cis-Aconitate <=> Isocitrate. Reaction R01900. No gene is listed for this step.
(4) Isocitrate => Glyoxylate. Isocitrate <=> Succinate + Glyoxylate (R00479, EC 4.1.3.1). Catalysed by isocitrate/methylisocitrate lyase: PHATRDRAFT_51088.
(5) Acetyl-CoA + Glyoxylate <=> (S)-Malate. (S)-Malate + CoA <=> Acetyl-CoA + H2O + Glyoxylate (R00472, EC 2.3.3.9). Catalysed by malate synthase: MS (PHATRDRAFT_54478).
(6) (S)-Malate <=> Oxaloacetate. (S)-Malate + NAD+ <=> Oxaloacetate + NADH + H+ (R00342, EC 1.1.1.37). Catalysed by malate dehydrogenase: MDH (PHATRDRAFT_51297).

Reaction sequence 2 (genes listed for only part of it):
(1) Propanoyl-CoA => (S)-Methylmalonyl-CoA. ATP + Propanoyl-CoA + HCO3- <=> ADP + Orthophosphate + (S)-Methylmalonyl-CoA (R01859, EC 6.4.1.3). Catalysed by propionyl-CoA carboxylase alpha subunit: PHATRDRAFT_51245; propionyl-CoA carboxylase beta subunit: PHATRDRAFT_45886.
(2) (S)-Methylmalonyl-CoA => (R)-Methylmalonyl-CoA. Reaction R02765. No gene is listed for this step.
(3) (R)-Methylmalonyl-CoA <=> Succinyl-CoA (R00833, EC 5.4.99.2). Catalysed by methylmalonyl-CoA mutase: PHATRDRAFT_51830.

Further reactions:
Acetyl-CoA => Acetoacetyl-CoA. 2 Acetyl-CoA <=> CoA + Acetoacetyl-CoA (R00238, EC 2.3.1.9). Catalysed by acetyl-CoA C-acetyltransferase: PHATRDRAFT_23913.
2-Phosphoglycolate => Glycolate. 2-Phosphoglycolate + H2O <=> Glycolate + Orthophosphate (R01334, EC 3.1.3.18). Catalysed by phosphoglycolate phosphatase: PGP (PHATRDRAFT_bd1186).
Glycolate + Oxygen <=> Glyoxylate + Hydrogen peroxide (R00475, EC 1.1.3.15). Catalysed by (S)-2-hydroxy-acid oxidase: GOX (PHATRDRAFT_22568).
Hydrogen peroxide => Oxygen. 2 Hydrogen peroxide <=> Oxygen + 2 H2O (R00009, EC 1.11.1.6). Catalysed by catalase: PHATRDRAFT_22418.
Glycine => L-Serine. 5,10-Methylenetetrahydrofolate + Glycine + H2O <=> Tetrahydrofolate + L-Serine (R00945, EC 2.1.2.1). Catalysed by glycine hydroxymethyltransferase: SHMT2 (PHATRDRAFT_54015), PHATRDRAFT_8717, SHMT (PHATR_18665).
Glycine => Ammonia. Glycine + Tetrahydrofolate + NAD+ <=> 5,10-Methylenetetrahydrofolate + Ammonia + CO2 + NADH + H+ (R01221, EC 1.4.1.27). Catalysed by glycine cleavage system P protein (glycine dehydrogenase): GDCP (PHATRDRAFT_22187); dihydrolipoyl dehydrogenase: DLDH (PHATRDRAFT_26432), pDLDH1 (PHATRDRAFT_30113); glycine cleavage system T protein (aminomethyltransferase): GDCT (PHATRDRAFT_bd521); glycine cleavage system H protein: GDCH (PHATRDRAFT_32847).
L-Glutamate => L-Glutamine. ATP + L-Glutamate + Ammonia <=> ADP + Orthophosphate + L-Glutamine (R00253, EC 6.3.1.2). Catalysed by glutamine synthetase: GLNA (PHATRDRAFT_22357), PHATRDRAFT_51092.
L-Glutamine + 2-Oxoglutarate => L-Glutamate. 2 L-Glutamate + 2 Oxidized ferredoxin <=> L-Glutamine + 2-Oxoglutarate + 2 Reduced ferredoxin + 2 H+ (R00021, EC 1.4.7.1). Catalysed by glutamate synthase (ferredoxin): PHATRDRAFT_56605.
D-Glycerate => 2-Phospho-D-glycerate. D-Glycerate + ATP <=> 2-Phospho-D-glycerate + ADP (R08572, EC 2.7.1.165). Catalysed by glycerate 2-kinase: PHATRDRAFT_56499.
Acetate => Acetyl-CoA. ATP + Acetate + CoA <=> AMP + Diphosphate + Acetyl-CoA (R00235, EC 6.2.1.1). Catalysed by acetyl-CoA synthetase: PHATRDRAFT_22974, PHATRDRAFT_bd645.
N-Formylderivatives => Formate. Formamide + H2O <=> Formate + Ammonia (R00524, EC 3.5.1.49). Catalysed by formamidase: PHATRDRAFT_54476.

The pathway described above: Glyoxylate and dicarboxylate metabolism - Phaeodactylum tricornutum
KEGG pathway pti00630
Class: Metabolism > Carbohydrate metabolism

Modules complete in this genome:
Glycine cleavage system (M00621)
